Organism: Homo sapiens

Components:
- HIP1 (Huntingtin-interacting protein 1, UniProt O00291)
- GLS2 (Glutaminase liver isoform, mitochondrial, UniProt Q9UI32)

hu.MAP: huMAP3_03848.1
Evidence: machine learning method evidence used in automatic assertion (ECO:0008004)

Complex: Predicted complex GLS2-HIP1
Complex Portal accession: CPX-15558